Organism: Candidatus Pantoea deserta. Proteins placed by automatic annotation (unreviewed entries).

Sub-pathway: FMN from riboflavin (ATP route)
Step 1 of 1: riboflavin kinase (EC 2.7.1.26); FAD synthase (EC 2.7.7.2). Genes: BBB56_00750 (A0A3N4PJ15)
  riboflavin + ATP = FMN + ADP + H(+) [RHEA:14357]
  FMN + ATP + H(+) = FAD + diphosphate [RHEA:17237]

Pathway: FMN biosynthesis (cofactor biosynthesis) in Candidatus Pantoea deserta.
